Organism: Leadbettera azotonutricia ZAS-9, genome GCF_000214355.1 (Spirochaetota); 5 of 9 orthologous groups of one pathway present.

- NadC, Nicotinate-nucleotide pyrophosphorylase (COG0157; EC 2.4.2.19): TREAZ_RS05470 (WP_015710817.1, 280 aa)
- PncB, Nicotinate phosphoribosyltransferase (COG1488; EC 6.3.4.21): TREAZ_RS06840 (WP_015711095.1, 482 aa)
- NadD, Nicotinate mononucleotide adenylyltransferase (COG1057; EC 2.7.7.18): TREAZ_RS11715 (WP_015712078.1, 400 aa)
- NadE, NAD+ synthase (COG0171; EC 6.3.1.5): TREAZ_RS14755 (WP_015712692.1, 583 aa)
- PncC, Nicotinamide mononucleotide deamidase (COG1546; EC 3.5.1.42): TREAZ_RS10405 (WP_015711808.1, 164 aa)
Not found in this genome: NadB (COG0029), NadA (COG0379), NadR (COG1056), NadR3 (COG3172)

Pathway or system: NAD biosynthesis.
